One subsystem of AGORA2 Lactobacillus parabrevis ATCC 53295, a genome-scale metabolic model of Lactobacillus parabrevis ATCC 53295, version 2.01: 10 reactions and 5 genes.
Reactions are grouped by the subsystem they have in other AGORA2 strains.

- ATP + Dihydropteroate + L-glutamate -> ADP + 7,8-Dihydrofolate + H+ + phosphate in the cytoplasm. dihydrofolate synthase (EC 6.3.2.12), encoded by F810_RS0101210 and F810_RS0101210.
- 7,8-Dihydrofolate + NADP+ <-> Folate + NADPH in the cytoplasm. dihydrofolate reductase (EC 1.5.1.3), encoded by F810_RS0102635.
- 7,8-Dihydrofolate + H+ + NADPH <-> NADP+ + 5,6,7,8-Tetrahydrofolate in the cytoplasm. Dihydrofolate Reductase (EC 1.5.1.3), encoded by F810_RS0102635.
- ATP + L-glutamate + 5,6,7,8-Tetrahydrofolate -> ADP + H+ + phosphate + Tetrahydrofolyl-[Glu](2) in the cytoplasm. TetrahydrofolateL-glutamate gamma-ligase (ADP-forming) (EC 6.3.2.17), encoded by F810_RS0101210 and F810_RS0101210.
- ATP + Formate + 5,6,7,8-Tetrahydrofolate -> 10-Formyltetrahydrofolate + ADP + phosphate in the cytoplasm. Formate-Tetrahydrofolate Ligase (EC 6.3.2.17), encoded by F810_RS0105980.
- 10-Formyltetrahydrofolate + ATP + 4 L-glutamate -> 10-formyltetrahydrofolate-[Glu](5) + ADP + 3 H2O + H+ + phosphate in the cytoplasm. Folylpolyglutamate Synthetase (10Fthf) (EC 6.3.2.17), encoded by F810_RS0101210 and F810_RS0101210.
- H2O + 5,10-Methenyltetrahydrofolate <-> 10-Formyltetrahydrofolate + H+ in the cytoplasm. Methenyltetrahydrofolate Cyclohydrolase (EC 3.5.4.9), encoded by F810_RS0105980 or (F810_RS0104495 and F810_RS0104495).
- 5-formyltetrahydrofolate(2-) + ATP -> ADP + 5,10-Methenyltetrahydrofolate + phosphate in the cytoplasm. 5-Formethyltetrahydrofolate Cyclo-Ligase (EC 6.3.3.2), encoded by F810_RS0109970.
- 5,10-Methylenetetrahydrofolate + NADP+ <-> 5,10-Methenyltetrahydrofolate + NADPH in the cytoplasm. Methylenetetrahydrofolate Dehydrogenase (NADP) (EC 1.5.1.5), encoded by F810_RS0104495 and F810_RS0104495.
- 5-Methyltetrahydrofolate + NADP+ <-> 2 H+ + 5,10-Methylenetetrahydrofolate + NADPH in the cytoplasm. methylenetetrahydrofolate reductase NADPH2 (EC 1.5.1.20), no gene assigned.

Genes: F810_RS0102635, F810_RS0101210, F810_RS0109970, F810_RS0105980, F810_RS0104495

Subsystem: Folate metabolism